Organism: Blautia faecicola. Proteins placed by automatic annotation (unreviewed entries).

Sub-pathway: malonyl-CoA from acetyl-CoA
Step 1 of 1: biotin carboxylase (EC 6.3.4.14). Genes: ETP43_00145 (A0A4Q1RE21)
  N(6)-biotinyl-L-lysyl-[protein] + hydrogencarbonate + ATP = N(6)-carboxybiotinyl-L-lysyl-[protein] + ADP + phosphate + H(+) [RHEA:13501]
Step 1 of 1: acetyl-CoA carboxytransferase (EC 2.1.3.15). Genes: accD (ETP43_00150, A0A4Q1RE58)
  N(6)-carboxybiotinyl-L-lysyl-[protein] + acetyl-CoA = N(6)-biotinyl-L-lysyl-[protein] + malonyl-CoA [RHEA:54728]

Pathway: malonyl-CoA biosynthesis (lipid metabolism) in Blautia faecicola.
